trans-lycopene biosynthesis II (oxygenic phototrophs and green sulfur bacteria)

Organism: Zea mays M37W
Source: MaizeGDB_E2P2_M37W E2P2 pathway table (computationally predicted pathway/genome database)

Steps:
1. 2 geranylgeranyl diphosphate => prephytoene diphosphate + diphosphate (EC 2.5.1.32; 2.5.1.32-RXN)
   no enzyme is linked to this step in the database
2. prephytoene diphosphate => 15-cis-phytoene + diphosphate (EC 2.5.1.32; RXNARA-8002)
   no enzyme is linked to this step in the database
3. 15-cis-phytoene + a plastoquinone => 15,9'-di-cis-phytofluene + a plastoquinol (RXN-12243)
   no enzyme is linked to this step in the database
4. 15,9'-di-cis-phytofluene + a plastoquinone => 9,15,9'-tri-cis-ζ-carotene + a plastoquinol (RXN-12244)
   no enzyme is linked to this step in the database
5. 9,15,9'-tri-cis-ζ-carotene <=> 9,9'-di-cis-ζ-carotene (EC 5.2.1.12; RXN-11354; spontaneous)
   enzyme: zeta-carotene isomerase, encoded by Zm00032ab427080
6. 9,9'-di-cis-ζ-carotene + an electron-transfer quinone => 7,9,9'-cis-neurosporene + an electron-transfer quinol (RXN-11356)
   no enzyme is linked to this step in the database
7. 7,9,9'-cis-neurosporene + an electron-transfer quinone => prolycopene + an electron-transfer quinol (RXN-11357)
   no enzyme is linked to this step in the database
8. prolycopene => all-trans-lycopene (EC 5.2.1.13; RXN-8042)
   enzyme: prolycopene isomerase, encoded by Zm00032ab117440, Zm00032ab206950, Zm00032ab218230

Genes (4): Zm00032ab427080, Zm00032ab117440, Zm00032ab206950, Zm00032ab218230

Identifier: PWY-6475
Pathway class: Lycopene Biosynthesis
Linked pathways: geranylgeranyl diphosphate -> geranylgeranyl diphosphate biosynthesis
Evidence in the reference record: computational

Summary (from the reference record of this pathway):
General Background all-trans-lycopene is a bright red carotenoid pigment and phytochemical found in many photosynthetic organisms. Its name is derived from the name of the tomato plant, Solanum lycopersicum, in which it is found in large amounts. all-trans-lycopene is an important intermediate in the biosynthesis of many carotenoids, which are responsible for pigmentation, photosynthesis, and photo-protection in plants, algae, and other photosynthetic organisms. About This Pathway The first committed step of carotenoid biosynthesis is that of the formation of 15-cis-phytoene from all-trans-geranyl-geranyl diphosphate. This conversion is in fact a two-step reaction catalyzed by the enzyme phytoene synthase. Bacteria and plants differ in their conversion of 15-cis-phytoene to all-trans-lycopene. This pathway describes the pathway found in plant and cyanobacteria, while the bacterial pathway is described in trans-lycopene biosynthesis I (bacteria). The first committed step of carotenoid biosynthesis is that of the formation of 15-cis-phytoene from all-trans-geranyl-geranyl diphosphate. This conversion is in fact a two-step reaction catalyzed by the enzyme phytoene synthase. In plants 15-cis-phytoene then undergoes a series of four desaturation reactions leading to the formation of all-trans-lycopene via 9,15,9'-tri-cis-ζ-carotene, 9,9'-di-cis-ζ-carotene and prolycopene. To catalyze this transofrmation, plants and cyanobacteria require two phylogenetically related desaturases and two isomerases, encoded by PDS, Z-ISO, ZDS and CRTISO. The first desaturase, phytoene desaturase (PDS), removes two hydrogens and introduces trans double bonds at 11 and 11', along with a cis bond at the 9 and 9' double bond positions, producing 9,15,9'-tri-cis-ζ-carotene which is isomerized at the 15-cis double bond to 9,9'-di-cis-ζ-carotene by ζ-carotene isomerase (Z-ISO). The downstream steps in the pathway are still under investigation. In one proposed route for all-trans-lycopene formation, the second desaturase, ζ-carotene desaturase (ZDS), removes two hydrogens and introduces cis double bonds at the 7 and 7' positions, leading to formation of conjugated cis double bonds at 7,9 and 7', 9'. Finally, the second isomerase, carotene isomerase (CRTISO), isomerizes the cis double bonds at 7,9 and 7', 9', producing all-trans-lycopene [PMID 18948076, 20335404]. The accumulation of prolycopene in tangerine tomato mutants [PMID 15557094], as well as the biochemical activities tested for CRTISO and ZDS support the existence of this branch of the pathway [PMID 18948076, 15557094]. However, in vitro enzymatic assays reveal that carotene isomerase (CRTISO) can also act directly on 7,9,9'-cis-neurosporene indicating that an isomerization of this intermediate might precede the second desaturation. If this is the case, then the following reaction from 9'-cis-neurosporene to 7',9'-cis-lycopene would be expected to be catalyzed by a ZDS enzyme. The final proposed step in this pathway has not been experimentally verified but researchers hypothesize that CRTISO would catalyze this alternate reaction that leads to the production of all-trans-lycopene [PMID 15557094]. Additional assays revealed that plants use oxidized plastoquinones as electron acceptors in the desaturation sequence. Further research will be required to determine whether different plant species use one or more of these alternative routes for producing all-trans-lycopene in vivo.
